Organism: Pythium oligandrum. Proteins placed by automatic annotation (unreviewed entries).

Member: cytochrome-c oxidase (EC 7.1.1.9). Genes: COI (A0A075TBN7)
  4 Fe(II)-[cytochrome c] + O2 + 8 H(+)(in) = 4 Fe(III)-[cytochrome c] + 2 H2O + 4 H(+)(out) [RHEA:11436]

Pathway: oxidative phosphorylation (energy metabolism) in Pythium oligandrum.
